LRP2
Organism: Callithrix jacchus

Ligands in cell-cell communication lists:
1. AGT (Angiotensinogen): listed by ConnectomeDB2025; inferred from the human pair; PMID 15467006
2. ALB: listed by ConnectomeDB2025; inferred from the human pair; PMID 8898021
3. APOB: listed by ConnectomeDB2025; inferred from the human pair; PMID 10330424
4. APOE: listed by ConnectomeDB2025; inferred from the human pair; PMID 11421580
5. APOM: listed by ConnectomeDB2025; inferred from the human pair; PMID 16099815
6. APP: listed by ConnectomeDB2025; inferred from the human pair; PMID 20637285
7. CLU: listed by ConnectomeDB2025; inferred from the human pair; PMID 11772027, 7768901
8. CST3: listed by ConnectomeDB2025; inferred from the human pair; PMID 17462596
9. ENSCJAG00000019936: listed by ConnectomeDB2025; inferred from the human pair; PMID 15670845
10. GC: listed by ConnectomeDB2025; inferred from the human pair; PMID 18194670
11. INS: listed by ConnectomeDB2025; inferred from the human pair; PMID 9773776
12. LEP: listed by ConnectomeDB2025; inferred from the human pair; PMID 15131016
13. LPL: listed by ConnectomeDB2025; inferred from the human pair; PMID 7686151
14. LRPAP1: listed by ConnectomeDB2025; inferred from the human pair; PMID 7512726
15. LTF: listed by ConnectomeDB2025; inferred from the human pair; PMID 1464627
16. PLAU: listed by ConnectomeDB2025; inferred from the human pair; PMID 7673355, 8344937
17. SCGB1A1: listed by ConnectomeDB2025; inferred from the human pair; PMID 11278724
18. SERPINE1: listed by ConnectomeDB2025; inferred from the human pair; PMID 8626514
19. SHH: listed by ConnectomeDB2025; inferred from the human pair; PMID 22340494
20. TCN2: listed by ConnectomeDB2025; inferred from the human pair; PMID 8710919
21. TDGF1: listed by ConnectomeDB2025; inferred from the human pair; PMID 32876567
22. TG: listed by ConnectomeDB2025; inferred from the human pair; PMID 9492085